# Huntington disease - Camelus ferus (Wild Bactrian camel)
KEGG pathway cfr05016
Organism: Camelus ferus (Wild Bactrian camel) (Eukaryotes > Animals > Mammals > Artiodactyla)
Genes are placed on KEGG's reference pathway by orthology. The organism may not use every step.
Class: Human Diseases > Neurodegenerative disease

Interactions and regulation (reference wiring, genes placed by orthology):
  HTT has lost its interaction with REST/102506327 [REST].
  The complex of REST/102506327 [REST] + RCOR1 + SIN3A + HDAC2/HDAC1 represses expression of BDNF.
  HTT has lost its interaction with the complex of CLTA/CLTB/CLTC + AP2A1 group (AP2A1, AP2A2, AP2B1, AP2M1, AP2S1) + HIP1.
  HTT activates MAPK8/MAPK10/MAPK9.
  MAPK8/MAPK10/MAPK9 inhibits KIF5B group (KIF5B, KIF5A, KIF5C, KLC4, KLC2, KLC1, KLC3) by phosphorylation.
  HTT has lost its interaction with HIP1.
  The complex of HIP1 + IFT57 + CASP8 activates CASP3.
  The complex of CREB1 group (CREB1, CREB3L2, CREB3, CREB3L3, CREB3L4, CREB3L1, CREB5) + HTT + TAF4/TAF4B has lost its interaction with PPARGC1A.
  PPARGC1A has lost its interaction with TFAM, NRF1, SOD1/102504600 [SOD1], SOD2 and GPX8 group (GPX8, GPX1, GPX3, GPX7, GPX6, GPX2, 102517908 [gpx]).
  GNAQ activates PLCB3 group (PLCB3, PLCB2, PLCB4, PLCB1).
  PLCB3 group activates D-myo-Inositol 1,4,5-trisphosphate.
  D-myo-Inositol 1,4,5-trisphosphate activates ITPR1.
  HTT inhibits STX1A.
  STX1A inhibits CACNA1B.
  The complex of HTT + TP53 induces expression of 102512073 [BAX] and BBC3.
  L-Glutamate activates GRIN1/GRIN2B and GRIA1 group (GRIA1, GRIA2, GRIA3, GRIA4).
  DLG4 activates GRIN1/GRIN2B.
  Calcium cation activates TGM2.
  HTT activates ITPR1.
  HTT inhibits SDHA group (SDHA, SDHB, SDHC, SDHD) and CYTB group (CYTB, 102517471 [UQCRFS1], 102523866 [CYC1], 102514495 [QCR1], 102515646 [QCR2], 102504726 [QCR6], 102511190 [QCR7], 102514673 [QCR8], 102520672 [QCR8], 102522632 [QCR8], 102523993 [QCR9], 102505913 [QCR10]).
  HTT indirectly inhibits KCNJ10.
  The complex of ERN1 + TRAF2 activates MAP3K5.
  MAP3K5 activates MAP2K7.
  MAP2K7 activates MAPK8/MAPK10/MAPK9 by phosphorylation.
  HTT activates MAP3K10.
  HTT inhibits the complex of PSMA6 group (PSMA6, PSMA2, PSMA4, PSMA7, PSMA8, PSMA5, PSMA1, PSMA3, PSMB6, PSMB7, PSMB3, PSMB2, PSMB5, PSMB1, PSMB4, 102513698 [PSMA1]) + PSMC2 group (PSMC2, PSMC1, PSMC4, PSMC6, PSMC3, PSMC5, PSMD2, PSMD1, PSMD3, PSMD9, PSMD12, PSMD11, PSMD6, PSMD7, PSMD13, PSMD4, PSMD14, PSMD8, ADRM1, SEM1, 102517207 [PSMD8]).
  MAP3K10 activates MAP2K7 by phosphorylation.
  102524306 [CYC]/116663281 [CYC]/116663681 [CYC] activates CASP9.
  CASP9 activates CASP3.
  APAF1 activates CASP9.
  MTOR inhibits the complex of ULK1/ULK2 + ATG13 + RB1CC1 + ATG101 by phosphorylation.
  AMBRA1 activates BECN1/BECN2 by phosphorylation.
  HTT inhibits BECN1/BECN2.
  ATG2A/ATG2B binds WIPI1/WIPI2.
  RB1CC1 activates the complex of BECN1/BECN2 + PIK3R4 + NRBF2 + PIK3C3 + ATG14 by phosphorylation.
  The complex of BECN1/BECN2 + PIK3R4 + NRBF2 + PIK3C3 + ATG14 activates 1-Phosphatidyl-1D-myo-inositol 3-phosphate.
  1-Phosphatidyl-1D-myo-inositol 3-phosphate activates WIPI1/WIPI2.

Genes:
  SDHA (102523856): LOW QUALITY PROTEIN: succinate dehydrogenase [ubiquinone] flavoprotein subunit, mitochondrial [K00234; EC 1.3.5.1]
  SDHB (102524547): succinate dehydrogenase [ubiquinone] iron-sulfur subunit, mitochondrial [K00235; EC 1.3.5.1]
  SDHC (102506175): succinate dehydrogenase cytochrome b560 subunit, mitochondrial isoform X1 [K00236]
  SDHD (102521513): succinate dehydrogenase [ubiquinone] cytochrome b small subunit, mitochondrial [K00237]
  102517471: cytochrome b-c1 complex subunit Rieske, mitochondrial isoform X1 [K00411; EC 7.1.1.8]
  CYTB (5326230): cytochrome b [K00412]
  102523866: ubiquinol-cytochrome c reductase cytochrome c1 subunit [K00413]
  102514495: cytochrome b-c1 complex subunit 1, mitochondrial [K00414]
  102515646: cytochrome b-c1 complex subunit 2, mitochondrial isoform X1 [K00415]
  102504726: ubiquinol-cytochrome c reductase subunit 6 [K00416]
  102511190: ubiquinol-cytochrome c reductase subunit 7 [K00417]
  102514673: ubiquinol-cytochrome c reductase subunit 8 [K00418]
  102520672: ubiquinol-cytochrome c reductase subunit 8 [K00418]
  102522632: ubiquinol-cytochrome c reductase subunit 8 [K00418]
  102523993: ubiquinol-cytochrome c reductase subunit 9 [K00419]
  102505913: ubiquinol-cytochrome c reductase subunit 10 [K00420]
  GPX8 (102505123): probable glutathione peroxidase 8 isoform X1 [K00432; EC 1.11.1.9]
  GPX1 (102508398): glutathione peroxidase 1 [K00432; EC 1.11.1.9]
  GPX3 (102509450): glutathione peroxidase 3 [K00432; EC 1.11.1.9]
  GPX7 (102515413): glutathione peroxidase 7 [K00432; EC 1.11.1.9]
  GPX6 (102517670): glutathione peroxidase 6 isoform X1 [K00432; EC 1.11.1.9]
  102517908: epididymal secretory glutathione peroxidase isoform X1 [K00432; EC 1.11.1.9]
  GPX2 (102523217): glutathione peroxidase 2 [K00432; EC 1.11.1.9]
  PIK3C3 (102503733): phosphatidylinositol 3-kinase catalytic subunit type 3 [K00914; EC 2.7.1.137]
  APAF1 (102516966): apoptotic protease-activating factor 1 isoform X3 [K02084]
  ATP8 (5326223): ATP synthase F0 subunit 8 [K02125]
  ATP6 (5326225): ATP synthase F0 subunit 6 [K02126]
  ATP5PB (102515424): ATP synthase F(0) complex subunit B1, mitochondrial [K02127]
  ATP5MC2 (102508921): ATP synthase F(0) complex subunit C2, mitochondrial [K02128]
  ATP5MC1 (102512003): ATP synthase F(0) complex subunit C1, mitochondrial [K02128]
  ATP5MC3 (102512235): ATP synthase F(0) complex subunit C3, mitochondrial [K02128]
  ATP5PF (102506489): ATP synthase-coupling factor 6, mitochondrial [K02131]
  ATP5F1A (102514229): ATP synthase subunit alpha, mitochondrial [K02132]
  ATP5F1B (102513074): ATP synthase subunit beta, mitochondrial [K02133; EC 7.1.2.2]
  ATP5F1D (102517399): ATP synthase subunit delta, mitochondrial [K02134]
  ATP5F1E (116657863): ATP synthase subunit epsilon, mitochondrial [K02135]
  ATP5F1C (102505103): ATP synthase subunit gamma, mitochondrial isoform X1 [K02136]
  102507559: F-type H+-transporting ATPase subunit O [K02137]
  ATP5PO (102515952): LOW QUALITY PROTEIN: ATP synthase subunit O, mitochondrial [K02137]
  ATP5PD (102518323): ATP synthase subunit d, mitochondrial [K02138]
  102512073: ferritin light chain isoform X1 [K02159]
  CASP3 (102520133): caspase-3 [K02187; EC 3.4.22.56]
  COX1 (5326222): cytochrome c oxidase subunit I [K02256; EC 7.1.1.9]
  COX2 (5326224): cytochrome c oxidase subunit II [K02261]
  COX3 (5326220): cytochrome c oxidase subunit III [K02262]
  102504739: cytochrome c oxidase subunit 4 [K02263]
  102506135: cytochrome c oxidase subunit 4 [K02263]
  102514933: cytochrome c oxidase subunit 4 [K02263]
  102506544: cytochrome c oxidase subunit 5a [K02264]
  102515110: cytochrome c oxidase subunit 5b [K02265]
  102524231: cytochrome c oxidase subunit 5b [K02265]
  102511501: cytochrome c oxidase subunit 6a [K02266]
  102512681: cytochrome c oxidase subunit 6a [K02266]
  102517088: cytochrome c oxidase subunit 6a [K02266]
  102506051: cytochrome c oxidase subunit 6b [K02267]
  116666021: cytochrome c oxidase subunit 6b [K02267]
  102514870: cytochrome c oxidase subunit 6c [K02268]
  COX7A2L (102507060): cytochrome c oxidase subunit 7a [K02270]
  102509827: cytochrome c oxidase subunit 7a [K02270]
  102511089: cytochrome c oxidase subunit 7a [K02270]
  102506447: cytochrome c oxidase subunit 7b [K02271]
  102509421: cytochrome c oxidase subunit 7b [K02271]
  116662174: cytochrome c oxidase subunit 7c [K02272]
  116666513: cytochrome c oxidase subunit 8 [K02273]
  102513698: LOW QUALITY PROTEIN: proteasome subunit alpha type-1-like [K02725; EC 3.4.25.1]
  PSMA1 (102521944): proteasome subunit alpha type-1 [K02725; EC 3.4.25.1]
  PSMA2 (102505753): proteasome subunit alpha type-2 [K02726; EC 3.4.25.1]
  PSMA3 (102509508): proteasome subunit alpha type-3 [K02727; EC 3.4.25.1]
  PSMA4 (102517648): proteasome subunit alpha type-4 [K02728; EC 3.4.25.1]
  PSMA5 (102523817): proteasome subunit alpha type-5 isoform X1 [K02729; EC 3.4.25.1]
  PSMA6 (102516292): proteasome subunit alpha type-6 [K02730; EC 3.4.25.1]
  PSMA7 (102504963): proteasome subunit alpha type-7 isoform X1 [K02731; EC 3.4.25.1]
  PSMA8 (102506822): proteasome subunit alpha-type 8 [K02731; EC 3.4.25.1]
  PSMB1 (102523305): proteasome subunit beta type-1 [K02732; EC 3.4.25.1]
  PSMB2 (102512214): proteasome subunit beta type-2 [K02734; EC 3.4.25.1]
  PSMB3 (102504556): proteasome subunit beta type-3 [K02735; EC 3.4.25.1]
  PSMB4 (102519021): proteasome subunit beta type-4 [K02736; EC 3.4.25.1]
  PSMB5 (102517423): proteasome subunit beta type-5 [K02737; EC 3.4.25.1]
  PSMB6 (102521312): proteasome subunit beta type-6 isoform X1 [K02738; EC 3.4.25.1]
  PSMB7 (102518943): proteasome subunit beta type-7 isoform X1 [K02739; EC 3.4.25.1]
  POLR2A (102521198): DNA-directed RNA polymerase II subunit RPB1 [K03006; EC 2.7.7.6]
  POLR2L (116666566): DNA-directed RNA polymerases I, II, and III subunit RPABC5 [K03007]
  POLR2J (102507771): DNA-directed RNA polymerase II subunit RPB11-a [K03008]
  POLR2K (116659907): DNA-directed RNA polymerases I, II, and III subunit RPABC4 [K03009]
  POLR2B (102506075): DNA-directed RNA polymerase II subunit RPB2 [K03010; EC 2.7.7.6]
  POLR2C (102509972): DNA-directed RNA polymerase II subunit RPB3 [K03011]
  POLR2D (102513049): DNA-directed RNA polymerase II subunit RPB4 [K03012]
  POLR2E (102516640): DNA-directed RNA polymerases I, II, and III subunit RPABC1 isoform X1 [K03013]
  POLR2F (102515466): DNA-directed RNA polymerases I, II, and III subunit RPABC2 [K03014]
  POLR2G (102521892): DNA-directed RNA polymerase II subunit RPB7 [K03015]
  POLR2H (102521897): DNA-directed RNA polymerases I, II, and III subunit RPABC3 [K03016]
  POLR2I (102510617): DNA-directed RNA polymerase II subunit RPB9 isoform X1 [K03017]
  PSMD2 (116656643): 26S proteasome non-ATPase regulatory subunit 2 [K03028]
  PSMD4 (102516967): 26S proteasome non-ATPase regulatory subunit 4 isoform X2 [K03029]
  PSMD14 (102517910): 26S proteasome non-ATPase regulatory subunit 14 [K03030]
  PSMD8 (102515414): 26S proteasome non-ATPase regulatory subunit 8 [K03031]
  102517207: LOW QUALITY PROTEIN: 26S proteasome non-ATPase regulatory subunit 8-like [K03031]
  PSMD1 (102520605): 26S proteasome non-ATPase regulatory subunit 1 isoform X1 [K03032]
  PSMD3 (102516065): 26S proteasome non-ATPase regulatory subunit 3 [K03033]
  PSMD12 (102521709): 26S proteasome non-ATPase regulatory subunit 12 [K03035]
  PSMD11 (102513989): 26S proteasome non-ATPase regulatory subunit 11 [K03036]
  PSMD6 (102510119): 26S proteasome non-ATPase regulatory subunit 6 [K03037]
  PSMD7 (102513652): 26S proteasome non-ATPase regulatory subunit 7 [K03038]
  PSMD13 (102509607): 26S proteasome non-ATPase regulatory subunit 13 isoform X2 [K03039]
  PSMC2 (102513574): 26S proteasome regulatory subunit 7 [K03061]
  PSMC1 (102519658): 26S proteasome regulatory subunit 4 [K03062]
  PSMC4 (102504898): 26S proteasome regulatory subunit 6B [K03063]
  PSMC6 (102508776): 26S proteasome regulatory subunit 10B isoform X1 [K03064]
  PSMC3 (102506679): 26S proteasome regulatory subunit 6A isoform X1 [K03065]
  PSMC5 (102517432): 26S proteasome regulatory subunit 8 isoform X1 [K03066]
  TBPL1 (102516470): TATA box-binding protein-like protein 1 isoform X1 [K03120]
  TBPL2 (102522130): TATA box-binding protein-like protein 2 [K03120]
  TBP (102523054): TATA-box-binding protein [K03120]
  TAF4 (102505749): LOW QUALITY PROTEIN: transcription initiation factor TFIID subunit 4 [K03129]
  TAF4B (102506560): transcription initiation factor TFIID subunit 4B [K03129]
  TRAF2 (102511649): TNF receptor-associated factor 2 isoform X1 [K03173; EC 2.3.2.27]
  ND1 (5326219): NADH dehydrogenase subunit 1 [K03878; EC 7.1.1.2]
  ND2 (5326218): NADH dehydrogenase subunit 2 [K03879; EC 7.1.1.2]
  ND3 (5326226): NADH dehydrogenase subunit 3 [K03880; EC 7.1.1.2]
  ND4 (5326228): NADH dehydrogenase subunit 4 [K03881; EC 7.1.1.2]
  ND4L (5326227): NADH dehydrogenase subunit 4L [K03882; EC 7.1.1.2]
  ND5 (5326229): NADH dehydrogenase subunit 5 [K03883; EC 7.1.1.2]
  ND6 (5326221): NADH dehydrogenase subunit 6 [K03884; EC 7.1.1.2]
  NDUFS1 (102505428): NADH-ubiquinone oxidoreductase 75 kDa subunit, mitochondrial [K03934; EC 7.1.1.2]
  NDUFS2 (102524292): NADH dehydrogenase [ubiquinone] iron-sulfur protein 2, mitochondrial [K03935; EC 7.1.1.2]
  NDUFS3 (102508476): NADH dehydrogenase [ubiquinone] iron-sulfur protein 3, mitochondrial [K03936; EC 7.1.1.2]
  NDUFS4 (102524104): NADH dehydrogenase [ubiquinone] iron-sulfur protein 4, mitochondrial isoform X1 [K03937]
  NDUFS5 (102522662): NADH dehydrogenase [ubiquinone] iron-sulfur protein 5 [K03938]
  NDUFS6 (102510949): NADH dehydrogenase [ubiquinone] iron-sulfur protein 6, mitochondrial [K03939]
  NDUFS7 (102522433): NADH dehydrogenase [ubiquinone] iron-sulfur protein 7, mitochondrial isoform X1 [K03940; EC 7.1.1.2]
  NDUFS8 (102520779): NADH dehydrogenase [ubiquinone] iron-sulfur protein 8, mitochondrial isoform X2 [K03941; EC 7.1.1.2]
  NDUFV1 (102519984): NADH dehydrogenase [ubiquinone] flavoprotein 1, mitochondrial [K03942; EC 7.1.1.2]
  NDUFV2 (102522489): NADH dehydrogenase [ubiquinone] flavoprotein 2, mitochondrial [K03943; EC 7.1.1.2]
  102510141: NADH dehydrogenase (ubiquinone) flavoprotein 3 [K03944]
  NDUFV3 (102521191): NADH dehydrogenase [ubiquinone] flavoprotein 3, mitochondrial isoform X1 [K03944]
  NDUFA1 (116662114): NADH dehydrogenase [ubiquinone] 1 alpha subcomplex subunit 1 [K03945]
  NDUFA2 (102523341): NADH dehydrogenase [ubiquinone] 1 alpha subcomplex subunit 2 [K03946]
  NDUFA3 (102515191): NADH dehydrogenase [ubiquinone] 1 alpha subcomplex subunit 3 [K03947]
  COXFA4L2 (102515165): NADH dehydrogenase [ubiquinone] 1 alpha subcomplex subunit 4-like 2 [K03948]
  COXFA4 (102516214): cytochrome c oxidase subunit NDUFA4 [K03948]
  NDUFA5 (102523689): NADH dehydrogenase [ubiquinone] 1 alpha subcomplex subunit 5 [K03949]
  NDUFA6 (102510956): NADH dehydrogenase [ubiquinone] 1 alpha subcomplex subunit 6 [K03950]
  NDUFA7 (102512695): NADH dehydrogenase [ubiquinone] 1 alpha subcomplex subunit 7 [K03951]
  NDUFA8 (102505652): NADH dehydrogenase [ubiquinone] 1 alpha subcomplex subunit 8 isoform X1 [K03952]
  NDUFA9 (102510326): NADH dehydrogenase [ubiquinone] 1 alpha subcomplex subunit 9, mitochondrial [K03953]
  NDUFA10 (102509936): NADH dehydrogenase [ubiquinone] 1 alpha subcomplex subunit 10, mitochondrial isoform X1 [K03954]
  NDUFAB1 (102512974): acyl carrier protein, mitochondrial [K03955]
  NDUFA11 (102504715): NADH dehydrogenase [ubiquinone] 1 alpha subcomplex subunit 11 [K03956]
  NDUFB1 (102511004): NADH dehydrogenase [ubiquinone] 1 beta subcomplex subunit 1 [K03957]
  116664480: NADH dehydrogenase (ubiquinone) 1 beta subcomplex subunit 1 [K03957]
  116666587: NADH dehydrogenase (ubiquinone) 1 beta subcomplex subunit 1 [K03957]
  NDUFB2 (102523839): NADH dehydrogenase [ubiquinone] 1 beta subcomplex subunit 2, mitochondrial [K03958]
  NDUFB3 (102508877): NADH dehydrogenase [ubiquinone] 1 beta subcomplex subunit 3 [K03959]
  NDUFB4 (102506336): NADH dehydrogenase [ubiquinone] 1 beta subcomplex subunit 4 [K03960]
  NDUFB5 (102521082): NADH dehydrogenase [ubiquinone] 1 beta subcomplex subunit 5, mitochondrial [K03961]
  NDUFB6 (102504305): NADH dehydrogenase [ubiquinone] 1 beta subcomplex subunit 6 [K03962]
  NDUFB7 (102519500): NADH dehydrogenase [ubiquinone] 1 beta subcomplex subunit 7 [K03963]
  NDUFB8 (102507693): NADH dehydrogenase [ubiquinone] 1 beta subcomplex subunit 8, mitochondrial [K03964]
  NDUFB9 (102518585): NADH dehydrogenase [ubiquinone] 1 beta subcomplex subunit 9 [K03965]
  NDUFB10 (102522078): NADH dehydrogenase [ubiquinone] 1 beta subcomplex subunit 10 [K03966]
  NDUFC1 (102522956): NADH dehydrogenase [ubiquinone] 1 subunit C1, mitochondrial [K03967]
  NDUFC2 (102517243): NADH dehydrogenase [ubiquinone] 1 subunit C2 [K03968]
  BDNF (102511705): LOW QUALITY PROTEIN: brain-derived neurotrophic factor [K04355]
  CASP8 (102508224): caspase-8 [K04398; EC 3.4.22.61]
  CASP9 (102519816): caspase-9 isoform X1 [K04399; EC 3.4.22.62]
  MAP3K10 (102509143): mitogen-activated protein kinase kinase kinase 10 [K04418; EC 2.7.11.25]
  MAP3K5 (102522243): mitogen-activated protein kinase kinase kinase 5 isoform X1 [K04426; EC 2.7.11.25]
  MAP2K7 (102506459): dual specificity mitogen-activated protein kinase kinase 7 isoform X1 [K04431; EC 2.7.12.2]
  MAPK8 (102503577): mitogen-activated protein kinase 8 isoform X1 [K04440; EC 2.7.11.24]
  MAPK10 (102509448): mitogen-activated protein kinase 10 isoform X1 [K04440; EC 2.7.11.24]
  MAPK9 (102518561): mitogen-activated protein kinase 9 isoform X1 [K04440; EC 2.7.11.24]
  TP53 (102524476): cellular tumor antigen p53 [K04451]
  CREBBP (102505509): CREB-binding protein [K04498; EC 2.3.1.48]
  EP300 (102515619): histone acetyltransferase p300 [K04498; EC 2.3.1.48]
  HTT (102521890): LOW QUALITY PROTEIN: huntingtin [K04533]
  HIP1 (102511143): huntingtin-interacting protein 1 isoform X1 [K04559]
  STX1A (102513495): syntaxin-1A isoform X1 [K04560]
  SOD2 (102522368): superoxide dismutase [Mn], mitochondrial [K04564; EC 1.15.1.1]
  102504600: LOW QUALITY PROTEIN: superoxide dismutase [Cu-Zn]-like [K04565; EC 1.15.1.1]
  SOD1 (102505386): superoxide dismutase [Cu-Zn] [K04565; EC 1.15.1.1]
  GNAQ (102508547): guanine nucleotide-binding protein G(q) subunit alpha isoform X1 [K04634]
  IFT57 (102509527): intraflagellar transport protein 57 homolog [K04638]
  CLTA (102520377): clathrin light chain A isoform X5 [K04644]
  CLTB (102517125): clathrin light chain B isoform X1 [K04645]
  CLTC (102514980): clathrin heavy chain 1 isoform X2 [K04646]
  HAP1 (102518988): huntingtin-associated protein 1 isoform X1 [K04647]
  DCTN1 (102505844): dynactin subunit 1 isoform X1 [K04648]
  SP1 (102520683): transcription factor Sp1 [K04684]
  CACNA1B (102521766): voltage-dependent N-type calcium channel subunit alpha-1B isoform X1 [K04849]
  ITPR1 (102521814): inositol 1,4,5-trisphosphate receptor type 1 isoform X1 [K04958]
  KCNJ10 (102516595): ATP-sensitive inward rectifier potassium channel 10 [K05003]
  GRIA1 (102513727): glutamate receptor 1 isoform X1 [K05197]
  GRIA2 (102509459): LOW QUALITY PROTEIN: glutamate receptor 2 [K05198]
  GRIA3 (102508750): glutamate receptor 3 isoform X1 [K05199]
  GRIA4 (102513507): glutamate receptor 4 isoform X2 [K05200]
  GRIN1 (102506181): glutamate receptor ionotropic, NMDA 1 isoform X1 [K05208]
  GRIN2B (102517500): glutamate receptor ionotropic, NMDA 2B [K05210]
  SLC1A2 (102522035): excitatory amino acid transporter 2 isoform X1 [K05613]
  SLC1A3 (102503505): excitatory amino acid transporter 1 isoform X1 [K05614]
  TGM2 (102521823): LOW QUALITY PROTEIN: protein-glutamine gamma-glutamyltransferase 2 [K05625; EC 2.3.2.13]
  PLCB3 (102505338): 1-phosphatidylinositol 4,5-bisphosphate phosphodiesterase beta-3 isoform X1 [K05858; EC 3.1.4.11]
  PLCB2 (102509058): 1-phosphatidylinositol 4,5-bisphosphate phosphodiesterase beta-2 isoform X3 [K05858; EC 3.1.4.11]
  PLCB4 (102513431): 1-phosphatidylinositol 4,5-bisphosphate phosphodiesterase beta-4 isoform X1 [K05858; EC 3.1.4.11]
  PLCB1 (102513996): 1-phosphatidylinositol 4,5-bisphosphate phosphodiesterase beta-1 isoform X1 [K05858; EC 3.1.4.11]
  VDAC1 (102518825): voltage-dependent anion-selective channel protein 1 [K05862]
  116669325: voltage-dependent anion channel protein 1 [K05862]
  SLC25A31 (102503644): ADP/ATP translocase 4 [K05863]
  SLC25A6 (102512378): ADP/ATP translocase 3 [K05863]
  SLC25A4 (102513318): ADP/ATP translocase 1 [K05863]
  SLC25A5 (102516285): ADP/ATP translocase 2 [K05863]
  102520419: LOW QUALITY PROTEIN: ADP\/ATP translocase 2-like [K05863]
  CREB1 (102508765): cyclic AMP-responsive element-binding protein 1 isoform X1 [K05870]
  HDAC2 (102504100): histone deacetylase 2 [K06067; EC 3.5.1.98]
  HDAC1 (102508320): histone deacetylase 1 [K06067; EC 3.5.1.98]
  ADRM1 (102504204): proteasomal ubiquitin receptor ADRM1 isoform X1 [K06691]
  PSMD9 (102523988): 26S proteasome non-ATPase regulatory subunit 9 isoform X2 [K06693]
  PPARGC1A (102508777): peroxisome proliferator-activated receptor gamma coactivator 1-alpha isoform X2 [K07202]
  MTOR (102510836): serine/threonine-protein kinase mTOR isoform X1 [K07203; EC 2.7.11.1]
  102505031: tubulin alpha-3 chain [K07374]
  102505604: LOW QUALITY PROTEIN: tubulin alpha-1A chain [K07374]
  102508381: tubulin alpha chain [K07374]
  102512533: LOW QUALITY PROTEIN: tubulin alpha-1D chain [K07374]
  102515991: tubulin alpha-1C chain [K07374]
  TUBAL3 (102518229): tubulin alpha chain-like 3 [K07374]
  TUBA8 (102521054): tubulin alpha-8 chain isoform X1 [K07374]
  TUBA4A (102522237): tubulin alpha-4A chain [K07374]
  102522963: tubulin alpha-1B chain [K07374]
  TUBA1A (102523472): tubulin alpha-1A chain [K07374]
  TUBB (102506772): tubulin beta chain isoform X2 [K07375]
  TUBB3 (102511248): tubulin beta-3 chain [K07375]
  TUBB4B (102511603): LOW QUALITY PROTEIN: tubulin beta-4B chain [K07375]
  TUBB1 (102514277): tubulin beta-1 chain [K07375]
  TUBB2A (102514505): LOW QUALITY PROTEIN: tubulin beta-2A chain [K07375]
  102514940: LOW QUALITY PROTEIN: tubulin beta-2B chain [K07375]
  TUBB4A (102522960): tubulin beta-4A chain [K07375]
  TUBB6 (102523678): tubulin beta-6 chain [K07375]
  ULK2 (102516695): serine/threonine-protein kinase ULK2 isoform X1 [K08269; EC 2.7.11.1]
  ATG13 (102513895): autophagy-related protein 13 isoform X1 [K08331]
  PIK3R4 (102508821): phosphoinositide 3-kinase regulatory subunit 4 [K08333; EC 2.7.11.1]
  BECN1 (102515881): beclin-1 isoform X3 [K08334]
  BECN2 (102517297): beclin-2 [K08334]
  PPARG (102516350): peroxisome proliferator-activated receptor gamma isoform X1 [K08530]
  102524306: cytochrome c [K08738]
  116663281: cytochrome c [K08738]
  116663681: cytochrome c [K08738]
  UCP1 (102522970): mitochondrial brown fat uncoupling protein 1 [K08769]
  ERN1 (102518977): serine/threonine-protein kinase/endoribonuclease IRE1 isoform X1 [K08852; EC 2.7.11.1, 3.1.26.-]
  CREB5 (102514154): cyclic AMP-responsive element-binding protein 5 isoform X2 [K09047]
  CREB3L2 (102510171): cyclic AMP-responsive element-binding protein 3-like protein 2 [K09048]
  CREB3 (102510394): LOW QUALITY PROTEIN: cyclic AMP-responsive element-binding protein 3 [K09048]
  CREB3L3 (102511454): cyclic AMP-responsive element-binding protein 3-like protein 3 isoform X1 [K09048]
  CREB3L4 (102516586): cyclic AMP-responsive element-binding protein 3-like protein 4 isoform X2 [K09048]
  CREB3L1 (102516625): cyclic AMP-responsive element-binding protein 3-like protein 1 [K09048]
  102506327: RE1-silencing transcription factor [K09222]
  REST (102517836): RE1-silencing transcription factor [K09222]
  PPIF (102511134): peptidyl-prolyl cis-trans isomerase F, mitochondrial [K09565; EC 5.2.1.8]
  BBC3 (102512800): bcl-2-binding component 3 [K10132]
  KIF5B (102517013): kinesin-1 heavy chain isoform X1 [K10396; EC 5.6.1.3]
  KIF5A (102518661): kinesin heavy chain isoform X3 [K10396; EC 5.6.1.3]
  KIF5C (102519328): kinesin heavy chain [K10396; EC 5.6.1.3]
  KLC4 (102509206): kinesin light chain 4 isoform X1 [K10407]
  KLC2 (102510359): kinesin light chain 2 isoform X1 [K10407]
  KLC1 (102511669): kinesin light chain 1 isoform X1 [K10407]
  KLC3 (102523618): kinesin light chain 3 isoform X3 [K10407]
  DNAH3 (102506868): LOW QUALITY PROTEIN: dynein heavy chain 3, axonemal [K10408]
  DNAH6 (102507171): dynein heavy chain 6, axonemal [K10408]
  DNAH2 (102508411): dynein heavy chain 2, axonemal [K10408]
  DNAH5 (102509803): LOW QUALITY PROTEIN: dynein heavy chain 5, axonemal [K10408]
  DNAH14 (102511164): dynein heavy chain 14, axonemal [K10408]
  DNAH9 (102513082): LOW QUALITY PROTEIN: dynein heavy chain 9, axonemal [K10408]
  DNAH17 (102513136): LOW QUALITY PROTEIN: dynein heavy chain 17, axonemal [K10408]
  DNAH1 (102514536): dynein heavy chain 1, axonemal isoform X1 [K10408]
  DNAH12 (102516457): dynein heavy chain 12, axonemal [K10408]
  DNAH11 (102518110): LOW QUALITY PROTEIN: dynein heavy chain 11, axonemal [K10408]
  DNAH8 (102518470): LOW QUALITY PROTEIN: dynein heavy chain 8, axonemal [K10408]
  DNAH7 (102518700): dynein heavy chain 7, axonemal [K10408]
  DNAH10 (102520086): dynein heavy chain 10, axonemal [K10408]
  DNAI1 (102521975): LOW QUALITY PROTEIN: dynein intermediate chain 1, axonemal [K10409]
  DNALI1 (102518938): axonemal dynein light intermediate polypeptide 1 [K10410]
  DNAL1 (102504852): dynein light chain 1, axonemal [K10411]
  DNAL4 (102509708): dynein light chain 4, axonemal isoform X1 [K10412]
  DCTN2 (102518272): dynactin subunit 2 isoform X1 [K10424]
  DCTN3 (102522650): dynactin subunit 3 [K10425]
  DCTN4 (102510178): dynactin subunit 4 [K10426]
  DCTN5 (102512500): dynactin subunit 5 [K10427]
  DCTN6 (102519298): dynactin subunit 6 [K10428]
  SEM1 (102517349): 26S proteasome complex subunit SEM1 [K10881]
  DNAI2 (102514425): dynein intermediate chain 2, axonemal isoform X1 [K11143]
  NDUFA12 (102518907): NADH dehydrogenase [ubiquinone] 1 alpha subcomplex subunit 12 [K11352]
  102520409: NADH dehydrogenase (ubiquinone) 1 alpha subcomplex subunit 12 [K11352]
  NDUFA13 (102503878): NADH dehydrogenase [ubiquinone] 1 alpha subcomplex subunit 13 [K11353]
  SIN3A (102520681): LOW QUALITY PROTEIN: paired amphipathic helix protein Sin3a [K11644]
  AP2A1 (102504530): AP-2 complex subunit alpha-1 isoform X1 [K11824]
  AP2A2 (102508783): AP-2 complex subunit alpha-2 isoform X1 [K11824]
  AP2B1 (102521438): AP-2 complex subunit beta isoform X1 [K11825]
  AP2M1 (102505021): AP-2 complex subunit mu isoform X1 [K11826]
  AP2S1 (102514025): AP-2 complex subunit sigma [K11827]
  DLG4 (102504814): disks large homolog 4 isoform X1 [K11828]
  RCOR1 (102518473): REST corepressor 1 [K11829]
  TFAM (102519513): transcription factor A, mitochondrial [K11830]
  NRF1 (102519571): nuclear respiratory factor 1 [K11831]
  VDAC2 (102520541): voltage-dependent anion-selective channel protein 2 [K15040]
  106730896: voltage-dependent anion channel protein 2 [K15040]
  VDAC3 (102509027): voltage-dependent anion-selective channel protein 3 isoform X1 [K15041]
  ACTR1A (102517533): alpha-centractin [K16575]
  ACTR1B (102523981): beta-centractin isoform X1 [K16575]
  ACTR10 (102509264): actin-related protein 10 isoform X1 [K16576]
  RB1CC1 (102518316): RB1-inducible coiled-coil protein 1 isoform X1 [K17589]
  ATG14 (102522384): beclin 1-associated autophagy-related key regulator isoform X1 [K17889]
  ATG2A (102521302): autophagy-related protein 2 homolog A isoform X1 [K17906]
  ATG2B (102524532): LOW QUALITY PROTEIN: autophagy-related protein 2 homolog B [K17906]
  WIPI1 (102503459): WD repeat domain phosphoinositide-interacting protein 1 isoform X1 [K17908]
  WIPI2 (102515887): LOW QUALITY PROTEIN: WD repeat domain phosphoinositide-interacting protein 2 [K17908]
  AMBRA1 (102512599): activating molecule in BECN1-regulated autophagy protein 1 isoform X1 [K17985]
  ATG101 (102509718): autophagy-related protein 101 isoform X2 [K19730]
  NRBF2 (102515126): nuclear receptor-binding factor 2 isoform X1 [K21246]
  ULK1 (102508563): serine/threonine-protein kinase ULK1 isoform X1 [K21357; EC 2.7.11.1]
